Pathway: Histidine metabolism - Sphingomonas sabuli
KEGG pathway ssau00340
Organism: Sphingomonas sabuli (Prokaryotes > Bacteria > Alphaproteobacteria > Sphingomonas)
The steps and any description are KEGG's general ones. This genome's genes are matched to them by orthology.
Only part of this genome's gene assignments is listed here.
Class: Metabolism > Amino acid metabolism

## Histidine degradation, histidine => N-formiminoglutamate => glutamate (module M00045, complete in this genome)
1. L-Histidine => Urocanate. L-Histidine <=> Urocanate + Ammonia (R01168, EC 4.3.1.3). Catalysed by histidine ammonia-lyase: hutH (H8M03_07675).
2. Urocanate => 4-Imidazolone-5-propanoate. 4-Imidazolone-5-propanoate <=> Urocanate + H2O (R02914, EC 4.2.1.49). Catalysed by urocanate hydratase: hutU (H8M03_07690).
3. 4-Imidazolone-5-propanoate => N-Formimino-L-glutamate. 4-Imidazolone-5-propanoate + H2O <=> N-Formimino-L-glutamate (R02288, EC 3.5.2.7). Catalysed by imidazolonepropionase: H8M03_07705.
4. N-Formimino-L-glutamate => N-Formyl-L-glutamate. Reaction R02286.
5. N-Formyl-L-glutamate => L-Glutamate. Reaction R00525.

## Further reactions
  L-Histidine => Hercynine. L-Histidine + 3 S-Adenosyl-L-methionine + H+ <=> Hercynine + 3 S-Adenosyl-L-homocysteine (R01169, EC 2.1.1.44). Catalysed by L-histidine Nalpha-methyltransferase: egtD (H8M03_06835).

## Modules complete in this genome
  Histidine degradation, histidine => N-formiminoglutamate => glutamate (M00045)
